Fatty acid biosynthesis in Hyaloscypha variabilis F

Class: Lipid metabolism. Proteins placed by automatic annotation (unreviewed entries).

Member: very-long-chain (3R)-3-hydroxyacyl-CoA dehydratase (EC 4.2.1.134). Genes: L207DRAFT_511364 (A0A2J6RSL7)
  a very-long-chain (3R)-3-hydroxyacyl-CoA = a very-long-chain (2E)-enoyl-CoA + H2O [RHEA:45812]
Member: very-long-chain 3-oxoacyl-CoA reductase (EC 1.1.1.330). Genes: L207DRAFT_627751 (A0A2J6S8B6)
  a very-long-chain (3R)-3-hydroxyacyl-CoA + NADP(+) = a very-long-chain 3-oxoacyl-CoA + NADPH + H(+) [RHEA:48680]
